Organism: Malus domestica
Source: MapMan bin assignment (PLAZA 5.0)

Genes assigned to this bin (3):
- MD06G1000900
- MD10G1145000
- MD05G1145600

MapMan bin: Vesicle trafficking > post-Golgi trafficking > clathrin coated vesicle (CCV) machinery > AP-1 trans-Golgi network cargo adaptor complex > small subunit sigma (AP1S)
Identifier: 22.3.1.2.4
Parent bin: Vesicle trafficking > post-Golgi trafficking > clathrin coated vesicle (CCV) machinery > AP-1 trans-Golgi network cargo adaptor complex
